AGORA2 Clostridium polynesiense MS1: Pyruvate metabolism
Organism: Clostridium polynesiense MS1
16 reactions and 25 genes.

1. aldehyde dehydrogenase (aminoacetaldehyde, nad[c]) (AACGLYDH), EC 1.2.1.3
   Aminoacetaldehyde + H2O + NAD+ ⇌ Glycine + 2 H+ + NADH  (cytosol)
   Genes: TA89_RS08485 or TA89_RS03595

2. alcohol dehydrogenase (glycerol) (ALCD19), EC 1.1.1.1
   D-Glyceraldehyde + H+ + NADH ⇌ Glycerol + NAD+  (cytosol)
   Genes: TA89_RS16015 or TA89_RS10145 or TA89_RS01880 or TA89_RS10410 or TA89_RS00990 or TA89_RS03590

3. alcohol dehydrogenase (butanol) (ALCD4), EC 1.1.1.-
   butanol + NAD+ ⇌ Butanal + H+ + NADH  (cytosol)
   Genes: TA89_RS08525 and unknown gene

4. Dihydroxyacetone phosphotransferase (DHAPT), EC 2.7.1.121
   glycerone + Phosphoenolpyruvate → Dihydroxyacetone phosphate + Pyruvate  (cytosol)
   Genes: TA89_RS01780 or TA89_RS01775

5. Methylglyoxal Synthase (MGSA), EC 4.2.3.3
   Dihydroxyacetone phosphate → methylglyoxal + phosphate  (cytosol)
   Genes: TA89_RS03050

6. Lactoylglutathione Lyase (LGTHL), EC 4.4.1.5
   Reduced glutathione + methylglyoxal → (R)-S-lactoylglutathionate(1-)  (cytosol)
   Genes: TA89_RS10375

7. Hydroxyacylglutathione Hydrolase (GLYOX), EC 3.1.2.6
   H2O + (R)-S-lactoylglutathionate(1-) → Reduced glutathione + H+ + D-lactate  (cytosol)
   Genes: TA89_RS05270

8. pyruvate formate lyase (PFL), EC 2.3.1.54
   CoA + Pyruvate → Acetyl-CoA + Formate  (cytosol)
   Genes: TA89_RS07080 or TA89_RS07075

9. Acetyl-CoA:carbon-dioxide ligase (ADP-forming) (ACCOACL), EC 6.4.1.2
   Acetyl-CoA + Carboxybiotin-carboxyl-carrier protein → Holocarboxylase (biotin covalent bound to Lys residue of apoC) + Malonyl-CoA  (cytosol)
   Genes: (TA89_RS12460 or TA89_RS05410) and TA89_RS12460

10. Pyruvate-flavodoxin oxidoreductase (EC 1.2.7.-) (POR4), EC 1.2.7.1
   Acetyl-CoA + CO2 + Reduced ferredoxin ⇌ CoA + Oxidized ferredoxin + H+ + Pyruvate  (cytosol)
   Genes: TA89_RS14345 or TA89_RS04330

11. phosphotransacetylase (PTAr), EC 2.3.1.8
   Acetyl-CoA + phosphate ⇌ Acetyl phosphate + CoA  (cytosol)
   Genes: TA89_RS05775 or TA89_RS06680

12. acylphosphatase (2) (ACYP_2), EC 3.6.1.7
   Acetyl phosphate + H2O → Acetate + H+ + phosphate  (cytosol)
   Genes: TA89_RS08765

13. L-Lactate dehydrogenase, irreversible (L_LACD)
   2 Ferricytochrome c + L-lactate → 2 Ferrocytochrome C + 2 H+ + Pyruvate  (cytosol)
   Genes: TA89_RS07050

14. L-Lactate dehydrogenase (ubiquinone) (L_LACD2), EC 1.1.2.3
   L-lactate + Ubiquinone-8 → Pyruvate + Ubiquinol-8  (cytosol)
   Genes: TA89_RS07050

15. L-Lactate dehydrogenase (menaquinone) (L_LACD3), EC 1.1.2.3
   L-lactate + Menaquinone 8 → Menaquinol 8 + Pyruvate  (cytosol)
   Genes: TA89_RS07050

16. Malic Enzyme (NADP) (ME2), EC 1.1.1.40
   L-malate + NADP+ → CO2 + NADPH + Pyruvate  (cytosol)
   Genes: TA89_RS15760

Genes: TA89_RS08485, TA89_RS03595, TA89_RS12460, TA89_RS05410, TA89_RS08765, TA89_RS16015, TA89_RS10145, TA89_RS01880, TA89_RS10410, TA89_RS00990, TA89_RS03590, TA89_RS08525, TA89_RS01780, TA89_RS01775, TA89_RS05270, TA89_RS10375, TA89_RS07050, TA89_RS15760, TA89_RS03050, TA89_RS07080, TA89_RS07075, TA89_RS14345, TA89_RS04330, TA89_RS05775, TA89_RS06680